Organism: Mus musculus (translated from human by orthology)
Evidence: text mining, prediction, high-throughput screens or automatic expansion of pathway diagrams; not curated as such by hand

Text-mined or predicted regulation:
Transcription factors without a cited paper, each regulates transcription of [this gene product]: Cebpa, Ctcf, Fos, Foxp1, Hnf4a, Stat1 [PAZAR, DoRothEA confidence D]; Ets1 [JASPAR, PAZAR, DoRothEA confidence C]

Target: Cdc37l1
Identifier: Q9CZP7
Protein name: Hsp90 co-chaperone Cdc37-like 1